Protoheme biosynthesis in Roseovarius halotolerans

Class: Porphyrin-containing compound metabolism. Proteins placed by automatic annotation (unreviewed entries).

Sub-pathway: protoheme from protoporphyrin-IX
Step 1 of 1: protoporphyrin ferrochelatase (EC 4.98.1.1); coproporphyrin ferrochelatase (EC 4.99.1.9). Genes: hemH (ROH8110_02102, A0A1X6Z5L8)
  heme b + 2 H(+) = protoporphyrin IX + Fe(2+) [RHEA:22584]
  Fe-coproporphyrin III + 2 H(+) = coproporphyrin III + Fe(2+) [RHEA:49572]
